Organism: Lentilactobacillus buchneri subsp. silagei CD034. Proteins placed by automatic annotation (unreviewed entries).

Sub-pathway: D-xylulose 5-phosphate from L-arabinose (bacterial route)
Step 1 of 3: L-arabinose isomerase (EC 5.3.1.4). Genes: araA (LBUCD034_2198, J9W8J2)
  beta-L-arabinopyranose = L-ribulose [RHEA:14821]

Pathway: L-arabinose degradation via L-ribulose (carbohydrate degradation) in Lentilactobacillus buchneri subsp. silagei CD034.
